Organism: Deinococcus gobiensis I-0. Proteins placed by automatic annotation (unreviewed entries).

Sub-pathway: menaquinol from 1,4-dihydroxy-2-naphthoate
Step 2 of 2: demethylmenaquinone methyltransferase (EC 2.1.1.163). Genes: menG (DGo_CA0060, H8GSN1)
  a 2-demethylmenaquinol + S-adenosyl-L-methionine = a menaquinol + S-adenosyl-L-homocysteine + H(+) [RHEA:42640]

Not placed at a step:
Member: futalosine hydrolase (EC 3.2.2.26). Genes: mqnB (DGo_CA1229, H8GRV9)
  futalosine + H2O = dehypoxanthine futalosine + hypoxanthine [RHEA:25904]
Member: aminodeoxyfutalosine synthase (EC 2.5.1.120). Genes: mqnE (DGo_CA2378, H8GZZ3)
  3-[(1-carboxyvinyl)-oxy]benzoate + S-adenosyl-L-methionine + H2O = 6-amino-6-deoxyfutalosine + hydrogencarbonate + L-methionine + H(+) [RHEA:33075]
Member: cyclic dehypoxanthinyl futalosine synthase (EC 1.21.98.1). Genes: mqnC (DGo_CA0818, H8GY13)
  dehypoxanthine futalosine + S-adenosyl-L-methionine = cyclic dehypoxanthinylfutalosinate + 5'-deoxyadenosine + L-methionine + H(+) [RHEA:33083]
Member: 5,8-dihydroxy-2-naphthoate synthase (EC 4.1.99.29). Genes: mqnD (DGo_CA1103, H8GZR1)
  cyclic dehypoxanthinylfutalosinate = 1,4-dihydroxy-6-naphthoate + dihydroxyacetone [RHEA:33087]
Member: chorismate dehydratase (EC 4.2.1.151). Genes: mqnA (DGo_CA2376, H8GZZ1)
  chorismate = 3-[(1-carboxyvinyl)-oxy]benzoate + H2O [RHEA:40051]

Pathway: menaquinone biosynthesis (quinol/quinone metabolism) in Deinococcus gobiensis I-0.
